Glycerol degradation via glycerol kinase pathway in Leptospira fainei serovar Hurstbridge str. BUT 6

Class: Polyol metabolism. Proteins placed by automatic annotation (unreviewed entries).

Sub-pathway: sn-glycerol 3-phosphate from glycerol
Step 1 of 1: glycerol kinase (EC 2.7.1.30). Genes: glpK (LEP1GSC058_2236, S3V191)
  glycerol + ATP = sn-glycerol 3-phosphate + ADP + H(+) [RHEA:21644]
